Organism: Marchantia polymorpha
Source: MapMan bin assignment (MapMan store resource 538)

Genes assigned to this bin (1):
- mapoly0032s0021

MapMan bin: Nucleotide metabolism > purines > ribonucleotide (RN) anabolism > bifunctional aminoimidazole-carboximide RN transformylase and IMP cyclohydrolase (PUR9/10)
Identifier: 6.1.1.9
Parent bin: Nucleotide metabolism > purines > ribonucleotide (RN) anabolism
